One subsystem of Path2Models BMID000000140798, a genome-scale metabolic model of Rickettsia rickettsii (strain Sheila Smith): 2 reactions and 2 genes.
The model assigns no subsystems; reactions are grouped by the KEGG pathway of their KEGG reaction, so a group may be only a fragment of its pathway. Arrows are two-way because the pipeline did not curate directions.

1. ATP:D-ribose-5-phosphate diphosphotransferase, EC 2.7.6.1
   H(+) + AMP + 5-phosphoribosyl diphosphate <-> ATP + D-ribose 5-phosphate  (intracellular)
   Genes: A1G_RS00645

2. D-ribose-5-phosphate aldose-ketose-isomerase, EC 5.3.1.20, 5.3.1.6
   D-ribulose 5-phosphate(2-) <-> D-ribose 5-phosphate  (intracellular)
   Genes: rpiB

Genes: A1G_RS00645, rpiB

Subsystem: Pentose phosphate pathway